# Sphingolipid metabolism - Deinococcus actinosclerus
KEGG pathway dab00600
Organism: Deinococcus actinosclerus (Prokaryotes > Bacteria > Deinococcota > Deinococcus)
Genes are placed on KEGG's reference pathway by orthology. The organism may not use every step.
Class: Metabolism > Lipid metabolism

[Reactions]
* Digalactosylceramide => Galactosylceramide. Digalactosylceramide + H2O <=> Galactosylceramide + D-Galactose (R04019, EC 3.2.1.22). Catalysed by alpha-galactosidase: AUC44_08740.
* Gangliotriaosylceramide-II3 sulfate => Lactosylceramide sulfate. Gangliotriaosylceramide-II3 sulfate + H2O <=> Lactosylceramide sulfate + N-Acetyl-D-galactosamine (R12963, EC 3.2.1.52). Catalysed by hexosaminidase: AUC44_06970.
* Globoside => alpha-D-Galactosyl-(1->4)-beta-D-galactosyl-(1->4)-beta-D-glucosyl-(1<->1)-ceramide. alpha-D-Galactosyl-(1->4)-beta-D-galactosyl-(1->4)-beta-D-glucosyl-(1<->1)-ceramide + N-Acetyl-D-galactosamine <=> Globoside + H2O (R04184, EC 3.2.1.52). Catalysed by hexosaminidase: AUC44_06970.
* alpha-D-Galactosyl-(1->4)-beta-D-galactosyl-(1->4)-beta-D-glucosyl-(1<->1)-ceramide => Lactosylceramide. alpha-D-Galactosyl-(1->4)-beta-D-galactosyl-(1->4)-beta-D-glucosyl-(1<->1)-ceramide + H2O <=> D-Galactose + Lactosylceramide (R03618, EC 3.2.1.22). Catalysed by alpha-galactosidase: AUC44_08740.
* N-Acetyl-D-galactosaminyl-(N-acetylneuraminyl)-D-galactosyl-D-glucosylceramide => GM3. N-Acetyl-D-galactosaminyl-(N-acetylneuraminyl)-D-galactosyl-D-glucosylceramide + H2O <=> GM3 + N-Acetyl-D-galactosamine (R04586, EC 3.2.1.52). Catalysed by hexosaminidase: AUC44_06970.
* GA2 => Lactosylceramide. GA2 + H2O <=> Lactosylceramide + N-Acetyl-D-galactosamine (R03492, EC 3.2.1.52). Catalysed by hexosaminidase: AUC44_06970.
